Pathway: Lipoic acid metabolism - Candidatus Phytoplasma fraxini
KEGG pathway pfra00785
Organism: Candidatus Phytoplasma fraxini (Prokaryotes > Bacteria > Mycoplasmatota > Phytoplasma)
Projected from a reference pathway through KEGG orthologs, so not all of it need apply to this organism.
Only part of this genome's gene assignments is listed here.
Class: Metabolism > Metabolism of cofactors and vitamins

Reactions
* Pyruvate + Thiamin diphosphate => 2-(alpha-Hydroxyethyl)thiamine diphosphate. Pyruvate + Thiamin diphosphate <=> 2-(alpha-Hydroxyethyl)thiamine diphosphate + CO2 (R00014, EC 1.2.4.1). Catalysed by pyruvate dehydrogenase E1 component subunit alpha: pdhA (AshY1_03950); pyruvate dehydrogenase E1 component subunit beta: pdhB (AshY1_03960).
* 2-(alpha-Hydroxyethyl)thiamine diphosphate + Enzyme N6-(lipoyl)lysine <=> [Dihydrolipoyllysine-residue acetyltransferase] S-acetyldihydrolipoyllysine + Thiamin diphosphate (R03270, EC 1.2.4.1). Catalysed by pyruvate dehydrogenase E1 component subunit alpha: pdhA; pyruvate dehydrogenase E1 component subunit beta: pdhB.
* [Dihydrolipoyllysine-residue acetyltransferase] S-acetyldihydrolipoyllysine => Acetyl-CoA + Enzyme N6-(dihydrolipoyl)lysine. Acetyl-CoA + Enzyme N6-(dihydrolipoyl)lysine <=> CoA + [Dihydrolipoyllysine-residue acetyltransferase] S-acetyldihydrolipoyllysine (R02569, EC 2.3.1.12). Catalysed by pyruvate dehydrogenase E2 component (dihydrolipoyllysine-residue acetyltransferase): pdhC (AshY1_03980).
* (R)-Lipoate => Lipoyl-AMP. ATP + (R)-Lipoate <=> Diphosphate + Lipoyl-AMP (R07770, EC 6.3.1.20). Catalysed by lipoate---protein ligase: AshY1_02460.
* Octanoic acid => [Lipoyl-carrier protein E2]-N6-octanoyl-L-lysine. ATP + Octanoic acid + Lipoyl-carrier protein E2 <=> [Lipoyl-carrier protein E2]-N6-octanoyl-L-lysine + AMP + Diphosphate (R12429, EC 6.3.1.20). Catalysed by lipoate---protein ligase: AshY1_02460.
* (R)-Lipoate => Lipoylprotein. ATP + (R)-Lipoate + Glycine cleavage system H <=> Lipoylprotein + AMP + Diphosphate (R12433, EC 6.3.1.20). Catalysed by lipoate---protein ligase: AshY1_02460.
* Dihydrolipoate => Dihydrolipoyl-AMP. ATP + Dihydrolipoate <=> Dihydrolipoyl-AMP + Diphosphate (R12434). Catalysed by lipoate---protein ligase: AshY1_02460.
* (R)-Lipoate => Enzyme N6-(lipoyl)lysine. ATP + (R)-Lipoate + Lipoyl-carrier protein E2 <=> Enzyme N6-(lipoyl)lysine + AMP + Diphosphate (R12449, EC 6.3.1.20). Catalysed by lipoate---protein ligase: AshY1_02460.
